A KEGG organism pathway
Organism: Miniopterus natalensis (Natal long-fingered bat) (Eukaryotes > Animals > Mammals > Chiroptera)
Derived from the reference map by orthology, which does not show that the pathway is active here.

Reactions
- Capecitabine (JAN/USP/INN) => 5'-Deoxy-5-fluorocytidine. Capecitabine + H2O <=> 5'-Deoxy-5-fluorocytidine + 1-Pentanol + CO2 (R08220, EC 3.1.1.1). Catalysed by carboxylesterase 1: CES1 (107543469).
- 5'-Deoxy-5-fluorocytidine => Doxifluridine (JP19/INN). 5'-Deoxy-5-fluorocytidine + H2O <=> 5'-Deoxy-5-fluorouridine + Ammonia (R08221, EC 3.5.4.5). Catalysed by cytidine deaminase: CDA (107538380).
- Doxifluridine (JP19/INN) => Fluorouracil (JP19/USP/INN). 5'-Deoxy-5-fluorouridine + Orthophosphate <=> 5-FU + 5-Deoxyribose-1-phosphate (R08222, EC 2.4.2.4). Catalysed by thymidine phosphorylase: TYMP (107536035).
- Fluorouracil (JP19/USP/INN) => 5,6-Dihydro-5-fluorouracil. 5-FU + NADPH + H+ <=> 5,6-Dihydro-5-fluorouracil + NADP+ (R08226, EC 1.3.1.2). Catalysed by dihydropyrimidine dehydrogenase (NADP+): DPYD (107530660).
- 5,6-Dihydro-5-fluorouracil => alpha-Fluoro-beta-ureidopropionic acid. 5,6-Dihydro-5-fluorouracil + H2O <=> alpha-Fluoro-beta-ureidopropionic acid (R08227, EC 3.5.2.2). Catalysed by dihydropyrimidinase: DPYS (107546014).
- alpha-Fluoro-beta-ureidopropionic acid => alpha-Fluoro-beta-alanine. alpha-Fluoro-beta-ureidopropionic acid + H2O <=> alpha-Fluoro-beta-alanine + CO2 + Ammonia (R08228, EC 3.5.1.6). Catalysed by beta-ureidopropionase: UPB1 (107530475).
- Fluorouracil (JP19/USP/INN) <=> 5-Fluorouridine. 5-FU + alpha-D-Ribose 1-phosphate <=> 5-Fluorouridine + Orthophosphate (R08229, EC 2.4.2.3). Catalysed by uridine phosphorylase: UPP1 (107526016), UPP2 (107545170).
- 5-Fluorouridine => 5-Fluorouridine monophosphate. 5-Fluorouridine + ATP <=> 5-Fluorouridine monophosphate + ADP (R08232, EC 2.7.1.48). Catalysed by uridine kinase: UCK1 (107524641), UCKL1 (107529478), UCK2 (107543210).
- 5-Fluorouridine monophosphate => 5-Fluorouridine diphosphate. ATP + 5-Fluorouridine monophosphate <=> ADP + 5-Fluorouridine diphosphate (R11891, EC 2.7.4.14). Catalysed by UMP-CMP kinase: CMPK1 (107526744).
- 5-Fluorouridine diphosphate => 5-Fluorodeoxyuridine diphosphate. 5-Fluorodeoxyuridine diphosphate + Thioredoxin disulfide + H2O <=> 5-Fluorouridine diphosphate + Thioredoxin (R11893, EC 1.17.4.1). Catalysed by ribonucleoside-diphosphate reductase subunit M1: RRM1 (107544172); ribonucleoside-diphosphate reductase subunit M2: RRM2B (107526144), RRM2 (107526638).
- 5-Fluorodeoxyuridine diphosphate => 5-Fluorodeoxyuridine triphosphate. ATP + 5-Fluorodeoxyuridine diphosphate <=> ADP + 5-Fluorodeoxyuridine triphosphate (R11895, EC 2.7.4.6). Catalysed by nucleoside-diphosphate kinase: 107527899, NME7 (107529084), NME6 (107529420), NME1 (107529829), NME2 (107529830), NME3 (107533400), NME4 (107545461).
- 5-Fluorodeoxyuridine triphosphate => 5-Fluorodeoxyuridine monophosphate. 5-Fluorodeoxyuridine triphosphate + H2O <=> 5-Fluorodeoxyuridine monophosphate + Diphosphate (R11896, EC 3.6.1.23). Catalysed by dUTP diphosphatase: DUT (107535615).
- 5-Fluorodeoxyuridine monophosphate => 5-Fluorodeoxyuridine diphosphate. ATP + 5-Fluorodeoxyuridine monophosphate <=> ADP + 5-Fluorodeoxyuridine diphosphate (R11892, EC 2.7.4.14). Catalysed by UMP-CMP kinase: CMPK1.
- 5-Fluorouridine diphosphate => 5-Fluorouridine triphosphate. ATP + 5-Fluorouridine diphosphate <=> ADP + 5-Fluorouridine triphosphate (R11894, EC 2.7.4.6). Catalysed by nucleoside-diphosphate kinase: 107527899, NME7, NME6, NME1, NME2, NME3, NME4.
- Fluorouracil (JP19/USP/INN) <=> Floxuridine (USP/INN). 5-FU + 2-Deoxy-D-ribose 1-phosphate <=> 5-Fluorodeoxyuridine + Orthophosphate (R08230, EC 2.4.2.4). Catalysed by thymidine phosphorylase: TYMP.
- Floxuridine (USP/INN) => 5-Fluorodeoxyuridine monophosphate. 5-Fluorodeoxyuridine + ATP <=> 5-Fluorodeoxyuridine monophosphate + ADP (R08233, EC 2.7.1.21). Catalysed by thymidine kinase: TK1 (107532011), TK2 (107537195).
- Fluorouracil (JP19/USP/INN) => 5-Fluorouridine monophosphate. 5-FU + 5-Phospho-alpha-D-ribose 1-diphosphate <=> 5-Fluorouridine monophosphate + Diphosphate (R08231, EC 2.4.2.10). Catalysed by uridine monophosphate synthetase: UMPS (107527248).
- Mercaptopurine (INN) => 6-Thiourate. 6-Mercaptopurine + 2 H2O + 2 Oxygen <=> 6-Thiourate + 2 Hydrogen peroxide (R08235, EC 1.17.3.2). Catalysed by xanthine dehydrogenase/oxidase: XDH (107541765).
- Mercaptopurine (INN) => 6-Methylmercaptopurine. 6-Mercaptopurine + S-Adenosyl-L-methionine <=> 6-Methylmercaptopurine + S-Adenosyl-L-homocysteine (R08236, EC 2.1.1.67). Catalysed by thiopurine S-methyltransferase: TPMT (107531200).
- 6-Methylmercaptopurine => 6-Methylthiopurine 5'-monophosphate ribonucleotide. 6-Methylmercaptopurine + 5-Phospho-alpha-D-ribose 1-diphosphate <=> 6-Methylthiopurine 5'-monophosphate ribonucleotide + Diphosphate (R08238, EC 2.4.2.8). Catalysed by hypoxanthine phosphoribosyltransferase: HPRT1 (107525782), 107536689.
- Mercaptopurine (INN) => 6-Thioinosine-5'-monophosphate. 6-Mercaptopurine + 5-Phospho-alpha-D-ribose 1-diphosphate <=> 6-Thioinosine-5'-monophosphate + Diphosphate (R08237, EC 2.4.2.8). Catalysed by hypoxanthine phosphoribosyltransferase: HPRT1, 107536689.
- 6-Thioinosine-5'-monophosphate => 6-Methylthiopurine 5'-monophosphate ribonucleotide. 6-Thioinosine-5'-monophosphate + S-Adenosyl-L-methionine <=> 6-Methylthiopurine 5'-monophosphate ribonucleotide + S-Adenosyl-L-homocysteine (R08239, EC 2.1.1.67). Catalysed by thiopurine S-methyltransferase: TPMT.
- 6-Thioinosine-5'-monophosphate => 6-Thioxanthine 5'-monophosphate. 6-Thioinosine-5'-monophosphate + NAD+ + H2O <=> 6-Thioxanthine 5'-monophosphate + NADH + H+ (R08240, EC 1.1.1.205). Catalysed by IMP dehydrogenase: IMPDH2 (107529440), IMPDH1 (107537389).
- 6-Thioxanthine 5'-monophosphate => 6-Thioguanosine monophosphate. 6-Thioxanthine 5'-monophosphate + ATP + L-Glutamine + H2O <=> 6-Thioguanosine monophosphate + AMP + Diphosphate + L-Glutamate (R08244, EC 6.3.5.2). Catalysed by GMP synthase (glutamine-hydrolysing): GMPS (107544687).
- 6-Thioguanosine monophosphate => 6-Methylthioguanosine monophosphate. 6-Thioguanosine monophosphate + S-Adenosyl-L-methionine <=> 6-Methylthioguanosine monophosphate + S-Adenosyl-L-homocysteine (R08246, EC 2.1.1.67). Catalysed by thiopurine S-methyltransferase: TPMT.
- 6-Mercaptopurine ribonucleoside triphosphate => 6-Thioinosine-5'-monophosphate. 6-Mercaptopurine ribonucleoside triphosphate + H2O <=> 6-Thioinosine-5'-monophosphate + Diphosphate (R08243, EC 3.6.1.66). Catalysed by XTP/dITP diphosphohydrolase: ITPA (107536406).
- Tioguanine (INN) => 6-Thioguanosine monophosphate. Thioguanine + 5-Phospho-alpha-D-ribose 1-diphosphate <=> 6-Thioguanosine monophosphate + Diphosphate (R08245, EC 2.4.2.8). Catalysed by hypoxanthine phosphoribosyltransferase: HPRT1, 107536689.
- Isoniazid (JP19/USP/INN) => N-Acetylisoniazid. Acetyl-CoA + Isoniazid <=> CoA + N-Acetylisoniazid (R08248, EC 2.3.1.5). Catalysed by arylamine N-acetyltransferase: 107523940.
- N-Acetylisoniazid => Isonicotinic acid + Acetylhydrazine. N-Acetylisoniazid + H2O <=> Acetylhydrazine + Isonicotinic acid (R08249, EC 3.1.1.1). Catalysed by carboxylesterase 1: CES1.
- Acetylhydrazine => N,N'-Diacetylhydrazine. Acetyl-CoA + Acetylhydrazine <=> CoA + N,N'-Diacetylhydrazine (R08250, EC 2.3.1.5). Catalysed by arylamine N-acetyltransferase: 107523940.
- Hydrazine => Acetylhydrazine. Acetyl-CoA + Hydrazine <=> CoA + Acetylhydrazine (R11902, EC 2.3.1.5). Catalysed by arylamine N-acetyltransferase: 107523940.
- Hepatotoxins => R-S-Glutathione. Hepatotoxins + Glutathione <=> R-S-Glutathione (R11905, EC 2.5.1.18). Catalysed by glutathione S-transferase: MGST1 (107525285), GSTA4 (107525820), 107525824, 107525825, 107525831, GSTT4 (107530448), 107530525, 107530526, 107530527, MGST2 (107534914), GSTO2 (107536433), GSTO1 (107536478), MGST3 (107537949), 107545231, GSTM3 (107545232); glutathione S-transferase P: GSTP1 (107537398), 107537399.
- Isoniazid (JP19/USP/INN) => Hydrazine + Isonicotinic acid. Isoniazid + H2O <=> Isonicotinic acid + Hydrazine (R08251, EC 3.1.1.1). Catalysed by carboxylesterase 1: CES1.
- Irinotecan (INN) => SN-38. Irinotecan + H2O <=> SN-38 + 1,4'-Bipiperidine-1'-carboxylic acid (R08255, EC 3.1.1.1). Catalysed by carboxylesterase 1: CES1.
- SN-38 => SN38 glucuronide. SN-38 + UDP-glucuronate <=> SN38 glucuronide + UDP (R08259, EC 2.4.1.17). Catalysed by glucuronosyltransferase: 107526767, 107530731, 107530733, 107541922, UGT2A2 (107541929), 107541931, 107545721, 107545856.
- SN38 glucuronide => SN-38. SN38 glucuronide + H2O <=> SN-38 + D-Glucuronate (R08260, EC 3.2.1.31). Catalysed by beta-glucuronidase: GUSB (107524379).
- NPC => SN-38. NPC + H2O <=> SN-38 + 4-Amino-1-piperidinecarboxylic acid (R08258, EC 3.1.1.1). Catalysed by carboxylesterase 1: CES1.
- Isoniazid (JP19/USP/INN) => Isonicotinoyl radical. Isoniazid + Hydrogen peroxide <=> Isonicotinoyl radical + Diimine + 2 H2O (R11906, EC 1.11.2.2). Catalysed by myeloperoxidase: MPO (107535307).

The pathway described above: Drug metabolism - other enzymes - Miniopterus natalensis (Natal long-fingered bat)
KEGG pathway mna00983
Class: Metabolism > Xenobiotics biodegradation and metabolism
